Transport, Outer Membrane Porin in Clostridium saccharobutylicum DSM 13864
Subsystem of EMBL GEMs Clostridium saccharobutylicum DSM 13864, a genome-scale metabolic model of Clostridium saccharobutylicum DSM 13864. It holds 63 reactions and 1 gene.
The model file names no subsystems; reactions are grouped by the subsystem or pathway that their identifiers have in BiGG, VMH, KEGG or MetaCyc, so a group may be only a fragment of its pathway.

reaction | equation | compartment | EC | gene rule | PMID
3PEPTtex: LalaDgluMdap (tripeptide) transport via diffusion (extracellular to periplasm) | L-alanine-D-glutamate-meso-2,6-diaminoheptanedioate [extracellular space] ⇌ L-alanine-D-glutamate-meso-2,6-diaminoheptanedioate [periplasm] | several | - | - | -
ACGAtex: N-Acetyl-D-glucosamine transport via diffusion (extracellular to periplasm) | N-Acetyl-D-glucosamine [extracellular space] ⇌ N-Acetyl-D-glucosamine [periplasm] | several | - | - | -
ACtex: Acetate transport via diffusion (extracellular to periplasm) | Acetate [extracellular space] ⇌ Acetate [periplasm] | several | - | CLSA_RS04955 | -
ADEtex: Adenine transport via diffusion (extracellular to periplasm) | Adenine [extracellular space] ⇌ Adenine [periplasm] | several | - | - | -
AGMtex: Agmatine transport via diffusion (extracellular to periplasm) | Agmatine [extracellular space] ⇌ Agmatine [periplasm] | several | - | - | -
ALAALAtex: D-alanyl-D-alanine (DalaDala) transport via diffusion (extracellular to periplasm) | D-Alanyl-D-alanine [extracellular space] ⇌ D-Alanyl-D-alanine [periplasm] | several | - | - | -
ANHGMtex: GlcNAc-anhMurNAc transport via diffusion (extracellular to periplasm) | N-Acetyl-D-glucosamine(anhydrous)N-Acetylmuramic acid [extracellular space] ⇌ N-Acetyl-D-glucosamine(anhydrous)N-Acetylmuramic acid [periplasm] | several | - | - | -
ASCBtex: L-ascorbate transport via diffusion (extracellular to periplasm) | L-Ascorbate [extracellular space] ⇌ L-Ascorbate [periplasm] | several | - | - | -
ASO3tex: Arsenite transport via diffusion (extracellular to periplasm) | Arsenite [extracellular space] ⇌ Arsenite [periplasm] | several | - | - | -
BUTtex: Butyrate transport via diffusion (extracellular to periplasm) | Butyrate (n-C4:0) [extracellular space] ⇌ Butyrate (n-C4:0) [periplasm] | several | - | CLSA_RS04955 | -
CA2tex: Calcium (Ca+2) transport via diffusion (extracellular to periplasm) | Calcium [extracellular space] ⇌ Calcium [periplasm] | several | 3.6.3.8 | CLSA_RS04955 | -
CD2tex: Cadmium (Cd+2) transport via diffusion (extracellular to periplasm) | Cadmium [extracellular space] ⇌ Cadmium [periplasm] | several | - | CLSA_RS04955 | -
CLtex: Chloride (Cl-1) transport via diffusion (extracellular to periplasm) | Chloride [extracellular space] ⇌ Chloride [periplasm] | several | - | CLSA_RS04955 | -
CO2tex: CO2 transport via diffusion (extracellular to periplasm) | CO2 [extracellular space] ⇌ CO2 [periplasm] | several | - | CLSA_RS04955 | -
COBALT2tex: Cobalt (Co+2) transport via diffusion (extracellular to periplasm) | Co2+ [extracellular space] ⇌ Co2+ [periplasm] | several | - | CLSA_RS04955 | -
CRNtex: L-carnitine transport via diffusion (extracellular to periplasm) | L-Carnitine [extracellular space] ⇌ L-Carnitine [periplasm] | several | - | - | -
CU2tex: Copper (Cu+2) transport via diffusion (extracellular to periplasm) | Cu2+ [extracellular space] ⇌ Cu2+ [periplasm] | several | - | CLSA_RS04955 | -
CUtex: Copper (Cu+1) transport via diffusion (extracellular to periplasm) | Cu+ [extracellular space] ⇌ Cu+ [periplasm] | several | - | CLSA_RS04955 | -
ETOHtex: Ethanol transport via diffusion (extracellular to periplasm) | Ethanol [extracellular space] ⇌ Ethanol [periplasm] | several | - | CLSA_RS04955 | -
F6Ptex: Fructose 6-phosphate transport via diffusion (extracellular to periplasm) | D-Fructose 6-phosphate [extracellular space] ⇌ D-Fructose 6-phosphate [periplasm] | several | - | - | -
FE2tex: Iron (II) transport via diffusion (extracellular to periplasm) | Fe2+ [extracellular space] ⇌ Fe2+ [periplasm] | several | - | CLSA_RS04955 | -
FE3tex: Iron (III) transport via diffusion (extracellular to periplasm) | Fe3+ [extracellular space] ⇌ Fe3+ [periplasm] | several | - | CLSA_RS04955 | -
FORtex: Formate transport via diffusion (extracellular to periplasm) | Formate [extracellular space] ⇌ Formate [periplasm] | several | - | CLSA_RS04955 | -
FRUtex: D-fructose transport via diffusion (extracellular to periplasm) | D-Fructose [extracellular space] ⇌ D-Fructose [periplasm] | several | - | - | -
G6Ptex: Glucose 6-phosphate transport via diffusion (extracellular to periplasm) | D-Glucose 6-phosphate [extracellular space] ⇌ D-Glucose 6-phosphate [periplasm] | several | - | - | -
GALURtex: D-galacturonate transport via diffusion (extracellular to periplasm) | D-Galacturonate [extracellular space] ⇌ D-Galacturonate [periplasm] | several | - | CLSA_RS04955 | -
GAMAN6Ptex: D-glucosamine 6-phosphate transport via diffusion (extracellular to periplasm) | D-Glucosamine 6-phosphate [extracellular space] ⇌ D-Glucosamine 6-phosphate [periplasm] | several | - | - | -
GLCtex: Glucose transport via diffusion (extracellular to periplasm) | D-Glucose [extracellular space] ⇌ D-Glucose [periplasm] | several | - | - | -
GLCURtex: D-glucuronat transport via diffusion (extracellular to periplasm) | D-Glucuronate [extracellular space] ⇌ D-Glucuronate [periplasm] | several | - | CLSA_RS04955 | -
GLYCtex: Glycerol transport via diffusion (extracellular to periplasm) | Glycerol [extracellular space] ⇌ Glycerol [periplasm] | several | - | CLSA_RS04955 | -
H2Otex: H2O transport via diffusion (extracellular to periplasm) | H2O [extracellular space] ⇌ H2O [periplasm] | several | - | CLSA_RS04955 (can also be spontaneous) | -
H2tex: Hydrogen transport via diffusion (extracellular to periplasm) | H2 [extracellular space] ⇌ H2 [periplasm] | several | - | CLSA_RS04955 | -
HIStex: L-histidine transport via diffusion (extracellular to periplasm) | L-Histidine [extracellular space] ⇌ L-Histidine [periplasm] | several | - | - | -
Htex: Proton transport via diffusion (extracellular to periplasm) | H+ [extracellular space] ⇌ H+ [periplasm] | several | - | CLSA_RS04955 | -
HYXNtex: Hypoxanthine transport via diffusion (extracellular to periplasm) | Hypoxanthine [extracellular space] ⇌ Hypoxanthine [periplasm] | several | - | CLSA_RS04955 | -
ILEtex: L-isoleucine transport via diffusion (extracellular to periplasm) | L-Isoleucine [extracellular space] ⇌ L-Isoleucine [periplasm] | several | - | CLSA_RS04955 | -
Ktex: Potassium transport via diffusion (extracellular to periplasm) | Potassium [extracellular space] ⇌ Potassium [periplasm] | several | - | CLSA_RS04955 | -
LALALGLUtex: L-alanyl-L-glutamate transport via diffusion (extracellular to periplasm) | L-alanine-L-glutamate [extracellular space] ⇌ L-alanine-L-glutamate [periplasm] | several | - | - | -
LCTStex: Lactose transport via diffusion (extracellular to periplasm) | Lactose [extracellular space] ⇌ Lactose [periplasm] | several | - | - | -
LEUtex: L-leucine transport via diffusion (extracellular to periplasm) | L-Leucine [extracellular space] ⇌ L-Leucine [periplasm] | several | - | CLSA_RS04955 | -
LYStex: L-lysine transport via diffusion (extracellular to periplasm) | L-Lysine [extracellular space] ⇌ L-Lysine [periplasm] | several | - | CLSA_RS04955 | -
MAN6Ptex: Mannose 6-phosphate transport via diffusion (extracellular to periplasm) | D-Mannose 6-phosphate [extracellular space] ⇌ D-Mannose 6-phosphate [periplasm] | several | - | - | -
MEOHtex: Methanol transport via diffusion (extracellular to periplasm) | Methanol [extracellular space] ⇌ Methanol [periplasm] | several | - | CLSA_RS04955 | -
MG2tex: Magnesium (Mg+2) transport via diffusion (extracellular to periplasm) | Magnesium [extracellular space] ⇌ Magnesium [periplasm] | several | - | CLSA_RS04955 | -
MNtex: Manganese (Mn+2) transport via diffusion (extracellular to periplasm) | Mn2+ [extracellular space] ⇌ Mn2+ [periplasm] | several | - | CLSA_RS04955 | -
MOBDtex: Molybdate transport via diffusion (extracellular to periplasm) | Molybdate [extracellular space] ⇌ Molybdate [periplasm] | several | - | CLSA_RS04955 | -
NAtex: Sodium transport via diffusion (extracellular to periplasm) | Sodium [extracellular space] ⇌ Sodium [periplasm] | several | - | CLSA_RS04955 | -
NH4tex: Ammonia transport via diffusion (extracellular to periplasm) | Ammonium [extracellular space] ⇌ Ammonium [periplasm] | several | - | CLSA_RS04955 (can also be spontaneous) | -
NI2tex: Nickel transport via diffusion (extracellular to periplasm) | Nickel [extracellular space] ⇌ Nickel [periplasm] | several | - | CLSA_RS04955 | -
NO2tex: Nitrite transport via diffusion (extracellular to periplasm) | Nitrite [extracellular space] ⇌ Nitrite [periplasm] | several | - | CLSA_RS04955 | -
NO3tex: Nitrate transport via diffusion (extracellular to periplasm) | Nitrate [extracellular space] ⇌ Nitrate [periplasm] | several | - | CLSA_RS04955 | -
PItex: Phosphate transport via diffusion (extracellular to periplasm) | Phosphate [extracellular space] ⇌ Phosphate [periplasm] | several | - | CLSA_RS04955 | -
PPAtex: Propionate transport via diffusion | Propionate (n-C3:0) [extracellular space] ⇌ Propionate (n-C3:0) [periplasm] | several | - | CLSA_RS04955 | -
PTRCtex: Putrescine transport via diffusion (extracellular to periplasm) | Putrescine [extracellular space] ⇌ Putrescine [periplasm] | several | - | - | -
PYRtex: Pyruvate transport via diffusion (extracellular to periplasm) | Pyruvate [extracellular space] ⇌ Pyruvate [periplasm] | several | - | CLSA_RS04955 | -
RIBtex: Ribose transport via diffusion (extracellular to periplasm) | D-Ribose [extracellular space] ⇌ D-Ribose [periplasm] | several | - | - | -
SO3tex: Sulfite transport via diffusion (extracellular to periplasm) | Sulfite [extracellular space] ⇌ Sulfite [periplasm] | several | - | CLSA_RS04955 | -
SO4tex: Sulfate transport via diffusion (extracellular to periplasm) | Sulfate [extracellular space] ⇌ Sulfate [periplasm] | several | - | CLSA_RS04955 | -
SUCRtex: Sucrose transport transport via diffusion (extracellular to periplasm) | Sucrose [extracellular space] ⇌ Sucrose [periplasm] | several | - | - | -
TSULtex: Thiosulfate transport via diffusion (extracellular to periplasm) | Thiosulfate [extracellular space] ⇌ Thiosulfate [periplasm] | several | - | CLSA_RS04955 | -
URAtex: Uracil transport via diffusion (extracellular to periplasm) | Uracil [extracellular space] ⇌ Uracil [periplasm] | several | - | - | -
VALtex: L-valine transport via diffusion (extracellular to periplasm) | L-Valine [extracellular space] ⇌ L-Valine [periplasm] | several | - | CLSA_RS04955 | -
Zn2tex: Zinc (Zn+2) transport via diffusion (extracellular to periplasm) | Zinc [extracellular space] ⇌ Zinc [periplasm] | several | - | CLSA_RS04955 | -